Organism: Tistlia consotensis USBA 355. Proteins placed by automatic annotation (unreviewed entries).

Sub-pathway: N(2)-acetyl-L-ornithine from L-glutamate
Step 1 of 4: amino-acid N-acetyltransferase (EC 2.3.1.1); glutamate N-acetyltransferase (EC 2.3.1.35). Genes: argJ (SAMN05428998_111138, A0A1Y6C2Q2)
  L-glutamate + acetyl-CoA = N-acetyl-L-glutamate + CoA + H(+) [RHEA:24292]
  N(2)-acetyl-L-ornithine + L-glutamate = N-acetyl-L-glutamate + L-ornithine [RHEA:15349]
Step 2 of 4: acetylglutamate kinase (EC 2.7.2.8). Genes: argB (SAMN05428998_101459, A0A1Y6B4S7)
  N-acetyl-L-glutamate + ATP = N-acetyl-L-glutamyl 5-phosphate + ADP [RHEA:14629]
Step 3 of 4: N-acetyl-gamma-glutamyl-phosphate reductase (EC 1.2.1.38). Genes: argC (SAMN05428998_10488, A0A1Y6BEX8)
  N-acetyl-L-glutamate 5-semialdehyde + phosphate + NADP(+) = N-acetyl-L-glutamyl 5-phosphate + NADPH + H(+) [RHEA:21588]
Step 4 of 4: acetylornithine transaminase (EC 2.6.1.11). Genes: argD (SAMN05428998_10412, A0A1Y6BJY8), argD (SAMN05428998_10628, A0A1Y6BRG9)
  N(2)-acetyl-L-ornithine + 2-oxoglutarate = N-acetyl-L-glutamate 5-semialdehyde + L-glutamate [RHEA:18049]

Sub-pathway: carbamoyl phosphate from bicarbonate
Step 1 of 1: carbamoyl-phosphate synthase (glutamine-hydrolyzing) (EC 6.3.5.5). Genes: carA (SAMN05428998_1349, A0A1Y6CLZ2)
  hydrogencarbonate + L-glutamine + 2 ATP + H2O = carbamoyl phosphate + L-glutamate + 2 ADP + phosphate + 2 H(+) [RHEA:18633]
  L-glutamine + H2O = L-glutamate + NH4(+) [RHEA:15889]
Step 1 of 1: carbamoyl-phosphate synthase (glutamine-hydrolyzing) (EC 6.3.5.5); carbamoyl-phosphate synthase (ammonia) (EC 6.3.4.16). Genes: carB (SAMN05428998_13410, A0A1Y6CLB6)
  hydrogencarbonate + L-glutamine + 2 ATP + H2O = carbamoyl phosphate + L-glutamate + 2 ADP + phosphate + 2 H(+) [RHEA:18633]
  hydrogencarbonate + NH4(+) + 2 ATP = carbamoyl phosphate + 2 ADP + phosphate + 2 H(+) [RHEA:18029]

Sub-pathway: L-arginine from L-ornithine and carbamoyl phosphate
Step 2 of 3: argininosuccinate synthase (EC 6.3.4.5). Genes: argG (SAMN05428998_1396, A0A1Y6CMZ0)
  L-citrulline + L-aspartate + ATP = 2-(N(omega)-L-arginino)succinate + AMP + diphosphate + H(+) [RHEA:10932]
Step 3 of 3: argininosuccinate lyase (EC 4.3.2.1). Genes: argH (SAMN05428998_101416, A0A1Y6B8U7)
  2-(N(omega)-L-arginino)succinate = fumarate + L-arginine [RHEA:24020]

Pathway: L-arginine biosynthesis (amino-acid biosynthesis) in Tistlia consotensis USBA 355.
